Organism: Selaginella moellendorffii
Source: MapMan bin assignment (PLAZA 5.0)

Genes assigned to this bin (1):
- SMO347G0059

MapMan bin: Cell cycle organisation > cytokinesis > phragmoplast disassembly > NACK-PQR signalling pathway > MAPKK-kinase (NPK/ANP)
Identifier: 13.4.4.1.2
Parent bin: Cell cycle organisation > cytokinesis > phragmoplast disassembly > NACK-PQR signalling pathway
